A KEGG organism pathway
Organism: Roseicyclus marinus (Prokaryotes > Bacteria > Alphaproteobacteria > Roseicyclus)
Projected from a reference pathway through KEGG orthologs, so not all of it need apply to this organism.

Reaction sequence 1
1) L-Glutamate => N-Acetyl-L-glutamate. Acetyl-CoA + L-Glutamate <=> CoA + N-Acetyl-L-glutamate (R00259, EC 2.3.1.1). Catalysed by glutamate N-acetyltransferase / amino-acid N-acetyltransferase: argJ (MACH21_31830).
2) N-Acetyl-L-glutamate => N-Acetyl-L-glutamate 5-phosphate. ATP + N-Acetyl-L-glutamate <=> ADP + N-Acetyl-L-glutamate 5-phosphate (R02649, EC 2.7.2.8). Catalysed by acetylglutamate kinase: argB (MACH21_28650).
3) N-Acetyl-L-glutamate 5-phosphate => N-Acetyl-L-glutamate 5-semialdehyde. N-Acetyl-L-glutamate 5-semialdehyde + Orthophosphate + NADP+ <=> N-Acetyl-L-glutamate 5-phosphate + NADPH + H+ (R03443, EC 1.2.1.38). Catalysed by N-acetyl-gamma-glutamyl-phosphate reductase: argC (MACH21_30650).
4) N-Acetyl-L-glutamate 5-semialdehyde => N-Acetylornithine. N-Acetylornithine + 2-Oxoglutarate <=> N-Acetyl-L-glutamate 5-semialdehyde + L-Glutamate (R02283, EC 2.6.1.11). Catalysed by acetylornithine/N-succinyldiaminopimelate aminotransferase: argD (MACH21_23300).
5) N-Acetylornithine => L-Ornithine. N-Acetylornithine + H2O <=> Acetate + L-Ornithine (R00669, EC 3.5.1.16). Catalysed by acetylornithine deacetylase: argE (MACH21_22370). Alternatively: N-Acetylornithine + L-Glutamate <=> L-Ornithine + N-Acetyl-L-glutamate (R02282, EC 2.3.1.35). Catalysed by glutamate N-acetyltransferase / amino-acid N-acetyltransferase: argJ.

Reaction sequence 2
1) Carbamoyl phosphate + L-Ornithine => L-Citrulline. Carbamoyl phosphate + L-Ornithine <=> Orthophosphate + L-Citrulline (R01398, EC 2.1.3.3). Catalysed by ornithine carbamoyltransferase: argF (MACH21_23310).
2) L-Citrulline + L-Aspartate => N-(L-Arginino)succinate. ATP + L-Citrulline + L-Aspartate <=> AMP + Diphosphate + N-(L-Arginino)succinate (R01954, EC 6.3.4.5). Catalysed by argininosuccinate synthase: argG (MACH21_33490).
3) N-(L-Arginino)succinate => L-Arginine + Fumarate. N-(L-Arginino)succinate <=> Fumarate + L-Arginine (R01086, EC 4.3.2.1). Catalysed by argininosuccinate lyase: argH (MACH21_30140).

Reaction sequence 3 (genes listed for only part of it)
1) Ammonia => L-Glutamine. ATP + L-Glutamate + Ammonia <=> ADP + Orthophosphate + L-Glutamine (R00253, EC 6.3.1.2). Catalysed by glutamine synthetase: MACH21_05670, MACH21_05690, glnA (MACH21_11200).
2) L-Glutamine => Carbamoyl phosphate. 2 ATP + L-Glutamine + HCO3- + H2O <=> 2 ADP + Orthophosphate + L-Glutamate + Carbamoyl phosphate (R00575, EC 6.3.5.5). Catalysed by carbamoyl-phosphate synthase large subunit: MACH21_19490, carB (MACH21_24640); carbamoyl-phosphate synthase small subunit: carA (MACH21_07920).
3) Carbamoyl phosphate => L-Citrulline. Reaction R01398 (argF), as in step 1 of reaction sequence 2.
4) L-Citrulline => N-(L-Arginino)succinate. Reaction R01954 (argG), as in step 2 of reaction sequence 2.
5) N-(L-Arginino)succinate => L-Arginine. Reaction R01086 (argH), as in step 3 of reaction sequence 2.
6) L-Arginine => CO2 + Ammonia. Reaction R13308. No gene is listed for this step.

Further reactions
N-Acetyl-L-citrulline => L-Citrulline. N-Acetyl-L-citrulline + H2O <=> Acetate + L-Citrulline (R09107, EC 3.5.1.16). Catalysed by acetylornithine deacetylase: argE.
L-Glutamate <=> Ammonia. L-Glutamate + NAD+ + H2O <=> 2-Oxoglutarate + Ammonia + NADH + H+ (R00243, EC 1.4.1.3). Catalysed by glutamate dehydrogenase (NAD(P)+): MACH21_25280.
L-Glutamate <=> Ammonia. L-Glutamate + NADP+ + H2O <=> 2-Oxoglutarate + Ammonia + NADPH + H+ (R00248, EC 1.4.1.3). Catalysed by glutamate dehydrogenase (NAD(P)+): MACH21_25280.
L-Glutamine => Ammonia. L-Glutamine + H2O <=> L-Glutamate + Ammonia (R00256, EC 3.5.1.2, 6.3.5.5). Catalysed by carbamoyl-phosphate synthase large subunit: MACH21_19490, carB; carbamoyl-phosphate synthase small subunit: carA; phosphoribosylformylglycinamidine synthase subunit PurQ / glutaminase: purQ (MACH21_17680).
Urea-1-carboxylate => CO2. Urea-1-carboxylate + H2O <=> 2 CO2 + 2 Ammonia (R00005, EC 3.5.1.54). Catalysed by allophanate hydrolase: MACH21_16840.
Urea => Ammonia + HCO3-. Urea + 2 H2O <=> HCO3- + 2 Ammonia (R13420, EC 3.5.1.5). Catalysed by urease subunit alpha: ureC (MACH21_18340); urease subunit beta: ureB (MACH21_18380); urease subunit gamma: ureA (MACH21_18390).
2-Oxoglutarate => L-Glutamate. L-Aspartate + 2-Oxoglutarate <=> Oxaloacetate + L-Glutamate (R00355, EC 2.6.1.1). Catalysed by aspartate aminotransferase: aatA (MACH21_19850).

Compounds on the reference map, across all species
CO2; Ammonia; L-Glutamate; 2-Oxoglutarate; L-Aspartate; L-Arginine; L-Glutamine; L-Ornithine; Urea; Fumarate; Carbamoyl phosphate; HCO3-; L-Citrulline; N-Acetylornithine; N-Acetyl-L-glutamate; Urea-1-carboxylate; N-Acetyl-L-glutamate 5-semialdehyde; N-(L-Arginino)succinate; N-Acetyl-L-glutamate 5-phosphate; N-Acetyl-L-citrulline; LysW-L-glutamate; LysW-L-glutamyl 5-phosphate; LysW-L-glutamate 5-semialdehyde; LysW-L-ornithine

Name of this pathway: Arginine biosynthesis - Roseicyclus marinus
KEGG pathway rmai00220
Class: Metabolism > Amino acid metabolism

Modules complete in this genome
Ornithine biosynthesis, glutamate => ornithine (M00028)
Arginine biosynthesis, ornithine => arginine (M00844)

Related pathways
Citrate cycle (TCA cycle); Pyrimidine metabolism; Alanine, aspartate and glutamate metabolism; Arginine and proline metabolism; D-Amino acid metabolism; Nitrogen metabolism
